# Cdkl1
Organism: Mus musculus (translated from human by orthology)
Evidence: text mining, prediction, high-throughput screens or automatic expansion of pathway diagrams; not curated as such by hand
Identifier: Q8CEQ0
Protein name: Cyclin-dependent kinase-like 1

Text-mined or predicted regulation:
1. Transcription factors without a cited paper, each regulates transcription of Cdkl1: Batf, Bcl11a, Chd2, Ebf1, Ep300, Irf4, Mef2a, Mef2c, Nfkb1, Pax5, Rad21, Sp1, Spi1, Usf2 [ENCODE-distal]; Bmal1, E2f6, Foxo1, Foxp1, Lyl1, Meis1, Six2 [ReMap, DoRothEA confidence D]; Cebpa, Ctcf, Esr1, Ets1, Foxa1, Gata2, Gata3, Hnf4a, Stat1, Tal1 [PAZAR, DoRothEA confidence D]